One subsystem of EMBL GEMs Spirosoma rigui KCTC 12531, a genome-scale metabolic model of Spirosoma rigui KCTC 12531: 7 reactions and 6 genes.
The model file names no subsystems; reactions are grouped by the subsystem or pathway that their identifiers have in BiGG, VMH, KEGG or MetaCyc, so a group may be only a fragment of its pathway.

- NAD+ + Benzyl alcohol <=> H+ + NADH + Benzaldehyde in the cytosol. Benzyl alcohol dehydrogenase (EC 1.1.1.90), encoded by WP_080240072.1.
- H2O + NAD+ + Benzaldehyde => 2 H+ + NADH + Benzoate in the cytosol. Benzaldehyde dehydrogenase (EC 1.2.1.29), no gene assigned.
- 4 H+ + Succinyl-CoA + Benzoate <=> Succinate + Benzoyl-CoA in the cytosol. Succinyl:benzoate CoA transferase, encoded by B5M14_RS14535.
- 4-Hydroxybenzoate + Succinyl-CoA <=> Succinate + 4 hydroxybenoyl CoA in the cytosol. Succinyl:4-hydroxybenzoate CoA transferase, encoded by B5M14_RS14535.
- 6 H+ + 4 hydroxybenoyl CoA + Ferredoxin (reduced form 4:2) => H2O + Benzoyl-CoA + Ferredoxin (oxidized form 4:2) in the cytosol. 4-hydroxybenzoylCoA reducatse, encoded by B5M14_RS17140 and B5M14_RS17145 and B5M14_RS17150.
- Menaquinone 8 [cytosol] + 4-Hydroxy-benzyl alcohol [periplasm] => Menaquinol 8 [cytosol] + 4-Hydroxybenzaldehyde [periplasm]. P-cresol methylhydroxylase / 4-hydroxybenzyl alcohol dehydrogenase(membrane bound, enzyme), no gene assigned.
- H2O + NAD+ + 4-Hydroxybenzaldehyde => 4-Hydroxybenzoate + 2 H+ + NADH in the cytosol. VNDH 2 (EC 1.2.1.64), encoded by B5M14_RS15515.

Genes: B5M14_RS17140, B5M14_RS17145, B5M14_RS17150, WP_080240072.1, B5M14_RS14535, B5M14_RS15515

Subsystem: Aromatic Compound degradation